Pyridoxal 5'-phosphate biosynthesis in Lentzea guizhouensis

Class: Cofactor biosynthesis. Proteins placed by automatic annotation (unreviewed entries).

Member: pyridoxal 5'-phosphate synthase (glutamine hydrolyzing) (EC 4.3.3.6). Genes: pdxS (BBK82_27160, A0A1B2HN99)
  aldehydo-D-ribose 5-phosphate + D-glyceraldehyde 3-phosphate + L-glutamine = pyridoxal 5'-phosphate + L-glutamate + phosphate + 3 H2O + H(+) [RHEA:31507]
Member: pyridoxal 5'-phosphate synthase (glutamine hydrolyzing) (EC 4.3.3.6); glutaminase (EC 3.5.1.2). Genes: pdxT (BBK82_27225, A0A1B2HZB9)
  aldehydo-D-ribose 5-phosphate + D-glyceraldehyde 3-phosphate + L-glutamine = pyridoxal 5'-phosphate + L-glutamate + phosphate + 3 H2O + H(+) [RHEA:31507]
  L-glutamine + H2O = L-glutamate + NH4(+) [RHEA:15889]
